Regulon: DCAR_014495 targets
Species: Daucus carota
Database: PlantRegMap
Method: promoter scan with the factor's binding motif, no further support

Genes with the motif in their promoter (971):
DCAR_000243 DCAR_000330 DCAR_000636 DCAR_000687 DCAR_000701 DCAR_000712 DCAR_000744 DCAR_000779 DCAR_000843 DCAR_000865 DCAR_000866 DCAR_000899 DCAR_000910 DCAR_000912 DCAR_000957 DCAR_000965 DCAR_001070 DCAR_001108 DCAR_001125 DCAR_001144 DCAR_001146 DCAR_001443 DCAR_001488 DCAR_001546 DCAR_001555
DCAR_001563 DCAR_001591 DCAR_001619 DCAR_001631 DCAR_001655 DCAR_001733 DCAR_001843 DCAR_001851 DCAR_001898 DCAR_001917 DCAR_001961 DCAR_001979 DCAR_002018 DCAR_002023 DCAR_002044 DCAR_002059 DCAR_002212 DCAR_002282 DCAR_002295 DCAR_002313 DCAR_002319 DCAR_002333 DCAR_002438 DCAR_002439 DCAR_002460
DCAR_002479 DCAR_002565 DCAR_002609 DCAR_002668 DCAR_002687 DCAR_002702 DCAR_002709 DCAR_002728 DCAR_002734 DCAR_002759 DCAR_002773 DCAR_002810 DCAR_002854 DCAR_002891 DCAR_002917 DCAR_002942 DCAR_002987 DCAR_003153 DCAR_003225 DCAR_003266 DCAR_003267 DCAR_003278 DCAR_003307 DCAR_003353 DCAR_003423
DCAR_003448 DCAR_003497 DCAR_003548 DCAR_003565 DCAR_003590 DCAR_003611 DCAR_003614 DCAR_003624 DCAR_003648 DCAR_003684 DCAR_003701 DCAR_003741 DCAR_003771 DCAR_003831 DCAR_003862 DCAR_003893 DCAR_003944 DCAR_003997 DCAR_004054 DCAR_004087 DCAR_004127 DCAR_004149 DCAR_004207 DCAR_004241 DCAR_004265
DCAR_004385 DCAR_004395 DCAR_004450 DCAR_004515 DCAR_004521 DCAR_004581 DCAR_004595 DCAR_004638 DCAR_004652 DCAR_004663 DCAR_004667 DCAR_004718 DCAR_004720 DCAR_004738 DCAR_004741 DCAR_004809 DCAR_004915 DCAR_004931 DCAR_004962 DCAR_004967 DCAR_004989 DCAR_005006 DCAR_005014 DCAR_005018 DCAR_005023
DCAR_005034 DCAR_005066 DCAR_005079 DCAR_005103 DCAR_005237 DCAR_005289 DCAR_005316 DCAR_005327 DCAR_005346 DCAR_005394 DCAR_005426 DCAR_005453 DCAR_005457 DCAR_005470 DCAR_005617 DCAR_005618 DCAR_005631 DCAR_005643 DCAR_005673 DCAR_005785 DCAR_005805 DCAR_005806 DCAR_005905 DCAR_005908 DCAR_006000
DCAR_006006 DCAR_006018 DCAR_006023 DCAR_006035 DCAR_006039 DCAR_006059 DCAR_006150 DCAR_006221 DCAR_006234 DCAR_006263 DCAR_006342 DCAR_006345 DCAR_006348 DCAR_006380 DCAR_006430 DCAR_006453 DCAR_006524 DCAR_006542 DCAR_006565 DCAR_006575 DCAR_006601 DCAR_006620 DCAR_006738 DCAR_006739 DCAR_006764
DCAR_006792 DCAR_006817 DCAR_006832 DCAR_006846 DCAR_006862 DCAR_006864 DCAR_006874 DCAR_006889 DCAR_006898 DCAR_006937 DCAR_006950 DCAR_006964 DCAR_006982 DCAR_007061 DCAR_007151 DCAR_007191 DCAR_007209 DCAR_007242 DCAR_007255 DCAR_007268 DCAR_007281 DCAR_007316 DCAR_007363 DCAR_007381 DCAR_007391
DCAR_007432 DCAR_007476 DCAR_007481 DCAR_007511 DCAR_007543 DCAR_007570 DCAR_007586 DCAR_007638 DCAR_007669 DCAR_007721 DCAR_007749 DCAR_007918 DCAR_007932 DCAR_007934 DCAR_007953 DCAR_007962 DCAR_007989 DCAR_008022 DCAR_008038 DCAR_008039 DCAR_008071 DCAR_008129 DCAR_008134 DCAR_008207 DCAR_008212
DCAR_008306 DCAR_008322 DCAR_008410 DCAR_008454 DCAR_008516 DCAR_008537 DCAR_008559 DCAR_008564 DCAR_008567 DCAR_008596 DCAR_008607 DCAR_008716 DCAR_008747 DCAR_008769 DCAR_008772 DCAR_008866 DCAR_008876 DCAR_008885 DCAR_008907 DCAR_008983 DCAR_009022 DCAR_009065 DCAR_009082 DCAR_009131 DCAR_009132
DCAR_009133 DCAR_009135 DCAR_009140 DCAR_009151 DCAR_009163 DCAR_009195 DCAR_009257 DCAR_009348 DCAR_009400 DCAR_009415 DCAR_009556 DCAR_009580 DCAR_009591 DCAR_009593 DCAR_009655 DCAR_009674 DCAR_009733 DCAR_009741 DCAR_009803 DCAR_009855 DCAR_009957 DCAR_009967 DCAR_010053 DCAR_010062 DCAR_010076
DCAR_010100 DCAR_010123 DCAR_010135 DCAR_010157 DCAR_010163 DCAR_010189 DCAR_010195 DCAR_010220 DCAR_010240 DCAR_010373 DCAR_010415 DCAR_010429 DCAR_010446 DCAR_010458 DCAR_010467 DCAR_010475 DCAR_010485 DCAR_010533 DCAR_010574 DCAR_010604 DCAR_010606 DCAR_010646 DCAR_010662 DCAR_010679 DCAR_010692
DCAR_010693 DCAR_010727 DCAR_010734 DCAR_010846 DCAR_010950 DCAR_010997 DCAR_011048 DCAR_011088 DCAR_011113 DCAR_011140 DCAR_011141 DCAR_011189 DCAR_011262 DCAR_011283 DCAR_011320 DCAR_011424 DCAR_011563 DCAR_011571 DCAR_011702 DCAR_011721 DCAR_011731 DCAR_011734 DCAR_011765 DCAR_011774 DCAR_011785
DCAR_011794 DCAR_011807 DCAR_011809 DCAR_011814 DCAR_011815 DCAR_011819 DCAR_011823 DCAR_011838 DCAR_011931 DCAR_011967 DCAR_012043 DCAR_012070 DCAR_012071 DCAR_012078 DCAR_012138 DCAR_012296 DCAR_012363 DCAR_012439 DCAR_012453 DCAR_012509 DCAR_012543 DCAR_012591 DCAR_012597 DCAR_012611 DCAR_012638
DCAR_012687 DCAR_012688 DCAR_012724 DCAR_012728 DCAR_012769 DCAR_012771 DCAR_012788 DCAR_012810 DCAR_012813 DCAR_012853 DCAR_012975 DCAR_012980 DCAR_013026 DCAR_013029 DCAR_013040 DCAR_013047 DCAR_013088 DCAR_013094 DCAR_013097 DCAR_013101 DCAR_013120 DCAR_013121 DCAR_013156 DCAR_013165 DCAR_013438
DCAR_013539 DCAR_013545 DCAR_013551 DCAR_013575 DCAR_013584 DCAR_013601 DCAR_013606 DCAR_013650 DCAR_013683 DCAR_013729 DCAR_013737 DCAR_013743 DCAR_013756 DCAR_013780 DCAR_013863 DCAR_013868 DCAR_013882 DCAR_013951 DCAR_014012 DCAR_014062 DCAR_014138 DCAR_014203 DCAR_014226 DCAR_014233 DCAR_014241
DCAR_014259 DCAR_014278 DCAR_014286 DCAR_014291 DCAR_014364 DCAR_014403 DCAR_014428 DCAR_014461 DCAR_014561 DCAR_014584 DCAR_014591 DCAR_014608 DCAR_014631 DCAR_014689 DCAR_014693 DCAR_014703 DCAR_014754 DCAR_014790 DCAR_014798 DCAR_014888 DCAR_014894 DCAR_014895 DCAR_014896 DCAR_014953 DCAR_014973
DCAR_015011 DCAR_015051 DCAR_015083 DCAR_015129 DCAR_015144 DCAR_015230 DCAR_015239 DCAR_015248 DCAR_015259 DCAR_015269 DCAR_015302 DCAR_015393 DCAR_015424 DCAR_015459 DCAR_015562 DCAR_015731 DCAR_015736 DCAR_015742 DCAR_015796 DCAR_015846 DCAR_015868 DCAR_015918 DCAR_015946 DCAR_016012 DCAR_016037
DCAR_016038 DCAR_016083 DCAR_016131 DCAR_016139 DCAR_016194 DCAR_016207 DCAR_016211 DCAR_016292 DCAR_016411 DCAR_016430 DCAR_016436 DCAR_016493 DCAR_016503 DCAR_016504 DCAR_016513 DCAR_016579 DCAR_016580 DCAR_016661 DCAR_016698 DCAR_016715 DCAR_016782 DCAR_016787 DCAR_016823 DCAR_016907 DCAR_016916
DCAR_016966 DCAR_016974 DCAR_016987 DCAR_016998 DCAR_017003 DCAR_017048 DCAR_017051 DCAR_017055 DCAR_017063 DCAR_017174 DCAR_017316 DCAR_017340 DCAR_017345 DCAR_017357 DCAR_017387 DCAR_017392 DCAR_017411 DCAR_017416 DCAR_017510 DCAR_017544 DCAR_017548 DCAR_017599 DCAR_017604 DCAR_017679 DCAR_017808
DCAR_017862 DCAR_017865 DCAR_017915 DCAR_017925 DCAR_017976 DCAR_017979 DCAR_017993 DCAR_018052 DCAR_018095 DCAR_018191 DCAR_018216 DCAR_018219 DCAR_018232 DCAR_018358 DCAR_018366 DCAR_018369 DCAR_018405 DCAR_018408 DCAR_018422 DCAR_018500 DCAR_018528 DCAR_018546 DCAR_018603 DCAR_018625 DCAR_018634
DCAR_018643 DCAR_018738 DCAR_018772 DCAR_018811 DCAR_018812 DCAR_018842 DCAR_018873 DCAR_018874 DCAR_018896 DCAR_018903 DCAR_018907 DCAR_018950 DCAR_018988 DCAR_018996 DCAR_019036 DCAR_019042 DCAR_019082 DCAR_019099 DCAR_019205 DCAR_019225 DCAR_019273 DCAR_019279 DCAR_019330 DCAR_019345 DCAR_019347
DCAR_019348 DCAR_019395 DCAR_019408 DCAR_019473 DCAR_019484 DCAR_019507 DCAR_019544 DCAR_019552 DCAR_019572 DCAR_019698 DCAR_019741 DCAR_019768 DCAR_019817 DCAR_019881 DCAR_019897 DCAR_019909 DCAR_019918 DCAR_019927 DCAR_019975 DCAR_020000 DCAR_020034 DCAR_020052 DCAR_020170 DCAR_020200 DCAR_020226
DCAR_020227 DCAR_020228 DCAR_020251 DCAR_020294 DCAR_020432 DCAR_020500 DCAR_020511 DCAR_020548 DCAR_020555 DCAR_020559 DCAR_020610 DCAR_020659 DCAR_020695 DCAR_020759 DCAR_020778 DCAR_020787 DCAR_020857 DCAR_020871 DCAR_020891 DCAR_020894 DCAR_020909 DCAR_020974 DCAR_021045 DCAR_021084 DCAR_021094
DCAR_021108 DCAR_021157 DCAR_021201 DCAR_021248 DCAR_021257 DCAR_021283 DCAR_021422 DCAR_021426 DCAR_021441 DCAR_021488 DCAR_021507 DCAR_021515 DCAR_021615 DCAR_021626 DCAR_021671 DCAR_021686 DCAR_021705 DCAR_021751 DCAR_021776 DCAR_021782 DCAR_021824 DCAR_021825 DCAR_021886 DCAR_021900 DCAR_021911
DCAR_021930 DCAR_022008 DCAR_022074 DCAR_022089 DCAR_022129 DCAR_022140 DCAR_022156 DCAR_022158 DCAR_022161 DCAR_022172 DCAR_022196 DCAR_022198 DCAR_022200 DCAR_022201 DCAR_022203 DCAR_022205 DCAR_022207 DCAR_022209 DCAR_022211 DCAR_022213 DCAR_022215 DCAR_022217 DCAR_022218 DCAR_022220 DCAR_022222
DCAR_022224 DCAR_022240 DCAR_022242 DCAR_022261 DCAR_022262 DCAR_022306 DCAR_022371 DCAR_022402 DCAR_022447 DCAR_022460 DCAR_022461 DCAR_022479 DCAR_022482 DCAR_022504 DCAR_022533 DCAR_022536 DCAR_022565 DCAR_022647 DCAR_022730 DCAR_022756 DCAR_022780 DCAR_022790 DCAR_022821 DCAR_022841 DCAR_022864
DCAR_022903 DCAR_022966 DCAR_023045 DCAR_023133 DCAR_023161 DCAR_023188 DCAR_023189 DCAR_023191 DCAR_023199 DCAR_023204 DCAR_023260 DCAR_023353 DCAR_023363 DCAR_023377 DCAR_023397 DCAR_023420 DCAR_023433 DCAR_023443 DCAR_023470 DCAR_023510 DCAR_023536 DCAR_023542 DCAR_023619 DCAR_023642 DCAR_023653
DCAR_023656 DCAR_023658 DCAR_023707 DCAR_023751 DCAR_023834 DCAR_023918 DCAR_023927 DCAR_023956 DCAR_023989 DCAR_023990 DCAR_024016 DCAR_024049 DCAR_024099 DCAR_024150 DCAR_024270 DCAR_024306 DCAR_024338 DCAR_024395 DCAR_024427 DCAR_024428 DCAR_024461 DCAR_024480 DCAR_024557 DCAR_024681 DCAR_024719
DCAR_024762 DCAR_024792 DCAR_024804 DCAR_024829 DCAR_024850 DCAR_024872 DCAR_024878 DCAR_024880 DCAR_024906 DCAR_024908 DCAR_025028 DCAR_025102 DCAR_025131 DCAR_025198 DCAR_025211 DCAR_025212 DCAR_025227 DCAR_025231 DCAR_025234 DCAR_025238 DCAR_025247 DCAR_025288 DCAR_025307 DCAR_025308 DCAR_025313
DCAR_025375 DCAR_025413 DCAR_025420 DCAR_025475 DCAR_025487 DCAR_025540 DCAR_025550 DCAR_025583 DCAR_025634 DCAR_025667 DCAR_025698 DCAR_025710 DCAR_025734 DCAR_025768 DCAR_025772 DCAR_025814 DCAR_025818 DCAR_025821 DCAR_025848 DCAR_025858 DCAR_025859 DCAR_025906 DCAR_025909 DCAR_025936 DCAR_025991
DCAR_026006 DCAR_026041 DCAR_026047 DCAR_026103 DCAR_026115 DCAR_026123 DCAR_026125 DCAR_026166 DCAR_026167 DCAR_026192 DCAR_026200 DCAR_026213 DCAR_026298 DCAR_026350 DCAR_026354 DCAR_026365 DCAR_026377 DCAR_026400 DCAR_026457 DCAR_026492 DCAR_026655 DCAR_026656 DCAR_026661 DCAR_026712 DCAR_026720
DCAR_026732 DCAR_026736 DCAR_026748 DCAR_026814 DCAR_026874 DCAR_026883 DCAR_026916 DCAR_026921 DCAR_026926 DCAR_026976 DCAR_026990 DCAR_027029 DCAR_027031 DCAR_027070 DCAR_027075 DCAR_027087 DCAR_027089 DCAR_027114 DCAR_027122 DCAR_027123 DCAR_027165 DCAR_027166 DCAR_027188 DCAR_027234 DCAR_027339
DCAR_027351 DCAR_027354 DCAR_027480 DCAR_027485 DCAR_027539 DCAR_027625 DCAR_027630 DCAR_027705 DCAR_027875 DCAR_027903 DCAR_027915 DCAR_028035 DCAR_028112 DCAR_028113 DCAR_028117 DCAR_028119 DCAR_028126 DCAR_028177 DCAR_028186 DCAR_028231 DCAR_028247 DCAR_028250 DCAR_028284 DCAR_028348 DCAR_028366
DCAR_028398 DCAR_028426 DCAR_028466 DCAR_028493 DCAR_028528 DCAR_028539 DCAR_028577 DCAR_028602 DCAR_028614 DCAR_028631 DCAR_028678 DCAR_028718 DCAR_028720 DCAR_028803 DCAR_028846 DCAR_028883 DCAR_028893 DCAR_028894 DCAR_028898 DCAR_028904 DCAR_028909 DCAR_028926 DCAR_028958 DCAR_028996 DCAR_029061
DCAR_029073 DCAR_029166 DCAR_029221 DCAR_029237 DCAR_029255 DCAR_029342 DCAR_029357 DCAR_029469 DCAR_029473 DCAR_029489 DCAR_029523 DCAR_029537 DCAR_029561 DCAR_029594 DCAR_029720 DCAR_029737 DCAR_029750 DCAR_029777 DCAR_029856 DCAR_029952 DCAR_029970 DCAR_030009 DCAR_030039 DCAR_030051 DCAR_030073
DCAR_030098 DCAR_030207 DCAR_030256 DCAR_030297 DCAR_030305 DCAR_030330 DCAR_030405 DCAR_030457 DCAR_030459 DCAR_030488 DCAR_030489 DCAR_030534 DCAR_030569 DCAR_030579 DCAR_030591 DCAR_030608 DCAR_030623 DCAR_030636 DCAR_030693 DCAR_030737 DCAR_030739 DCAR_030799 DCAR_030800 DCAR_030811 DCAR_030823
DCAR_030855 DCAR_030903 DCAR_030949 DCAR_031024 DCAR_031051 DCAR_031109 DCAR_031116 DCAR_031136 DCAR_031216 DCAR_031263 DCAR_031333 DCAR_031338 DCAR_031341 DCAR_031393 DCAR_031430 DCAR_031441 DCAR_031493 DCAR_031502 DCAR_031607 DCAR_031743 DCAR_031749 DCAR_031765 DCAR_031787 DCAR_031789 DCAR_031792
DCAR_031860 DCAR_031861 DCAR_031998 DCAR_032003 DCAR_032037 DCAR_032099 DCAR_032117 DCAR_032140 DCAR_032145 DCAR_032146 DCAR_032153 DCAR_032195 DCAR_032245 DCAR_032284 DCAR_032289 DCAR_032336 DCAR_032385 DCAR_032396 DCAR_032425 DCAR_032433 DCAR_032483
